Organism: Citrus clementina
Source: MapMan bin assignment (PLAZA 5.0)

Genes assigned to this bin (3):
- LOC18056063 (protein C2-DOMAIN ABA-RELATED 4)
- LOC18053497 (protein C2-DOMAIN ABA-RELATED 7)
- LOC18038698 (protein C2-DOMAIN ABA-RELATED 1)

MapMan bin: Phytohormone action > abscisic acid > perception and signalling > receptor activities > recruitment factor (CAR)
Identifier: 11.1.2.1.2
Parent bin: Phytohormone action > abscisic acid > perception and signalling > receptor activities
